Ubiquinone biosynthesis in Desulforapulum autotrophicum HRM2

Class: Cofactor biosynthesis. Proteins placed by automatic annotation (unreviewed entries).

Member: demethylmenaquinone methyltransferase (EC 2.1.1.163). Genes: ubiE4 (HRM2_15170, C0Q9R2), ubiE3 (HRM2_11420, C0QLU8)
  a 2-demethylmenaquinol + S-adenosyl-L-methionine = a menaquinol + S-adenosyl-L-homocysteine + H(+) [RHEA:42640]
Other members. Genes: ubiG (HRM2_14570, C0Q9K2)
